# Protein biosynthesis > organelle machinery > translation initiation > methionyl-tRNA formyltransferase

Organism: Lotus japonicus
Source: MapMan bin assignment (PLAZA 5.0)

Genes assigned to this bin (1):
- Lj2g0003354

Identifier: 17.7.3.1
Parent bin: Protein biosynthesis > organelle machinery > translation initiation
